Organism: Williamwhitmania taraxaci. Proteins placed by automatic annotation (unreviewed entries).

Sub-pathway: CoA from (R)-pantothenate
Step 1 of 5: pantothenate kinase (EC 2.7.1.33). Genes: coaX (SAMN05216323_10298, A0A1G6L588)
  (R)-pantothenate + ATP = (R)-4'-phosphopantothenate + ADP + H(+) [RHEA:16373]
Step 3 of 5: phosphopantothenoylcysteine decarboxylase (EC 4.1.1.36); phosphopantothenate--cysteine ligase (CTP) (EC 6.3.2.5). Genes: coaBC (SAMN05216323_102332, A0A1G6K6J6)
  N-[(R)-4-phosphopantothenoyl]-L-cysteine + H(+) = (R)-4'-phosphopantetheine + CO2 [RHEA:16793]
  (R)-4'-phosphopantothenate + L-cysteine + CTP = N-[(R)-4-phosphopantothenoyl]-L-cysteine + CMP + diphosphate + H(+) [RHEA:19397]
Step 4 of 5: pantetheine-phosphate adenylyltransferase (EC 2.7.7.3). Genes: coaD (SAMN05216323_103029, A0A1G6LD60)
  (R)-4'-phosphopantetheine + ATP + H(+) = 3'-dephospho-CoA + diphosphate [RHEA:19801]
Step 5 of 5: dephospho-CoA kinase (EC 2.7.1.24). Genes: coaE (SAMN05216323_10707, A0A1G6R721)
  3'-dephospho-CoA + ATP = ADP + CoA + H(+) [RHEA:18245]

Pathway: coenzyme A biosynthesis (cofactor biosynthesis) in Williamwhitmania taraxaci.
